Organism: Spirodela polyrhiza
Source: MapMan bin assignment (MapMan store resource 545)

ATP-binding component CcmA (1):
spipo1g0121300

Integral membrane component CcmB (1):
yp_006280947.1

Component CcmC (1):
yp_006280942.1

MapMan bin: Cellular respiration > oxidative phosphorylation > cytochrome c > CCM cytochrome c maturation system (system I) > CcmABC complex
Identifier: 2.4.4.2.1
Parent bin: Cellular respiration > oxidative phosphorylation > cytochrome c > CCM cytochrome c maturation system (system I)
Child terms with annotated genes: Cellular respiration > oxidative phosphorylation > cytochrome c > CCM cytochrome c maturation system (system I) > CcmABC complex > ATP-binding component CcmA (1); Cellular respiration > oxidative phosphorylation > cytochrome c > CCM cytochrome c maturation system (system I) > CcmABC complex > integral membrane component CcmB (1); Cellular respiration > oxidative phosphorylation > cytochrome c > CCM cytochrome c maturation system (system I) > CcmABC complex > component CcmC (1)
